Acetoin degradation in Phaeobacter porticola

Class: Ketone degradation. Proteins placed by automatic annotation (unreviewed entries).

Other members. Genes: PhaeoP97_00075 (A0A1L3I089)
